UMP biosynthesis via salvage pathway in Flavobacterium bomense

Class: Pyrimidine metabolism. Proteins placed by automatic annotation (unreviewed entries).

Sub-pathway: UMP from uridine
Step 1 of 1: uridine/cytidine kinase (EC 2.7.1.48). Genes: EKL98_14495 (A0A3S0PFP5)
  cytidine + ATP = CMP + ADP + H(+) [RHEA:24674]
  uridine + ATP = UMP + ADP + H(+) [RHEA:16825]
